# Protein homeostasis > ubiquitin-proteasome system > ubiquitin-fold protein conjugation > ubiquitin conjugation (ubiquitylation) > ubiquitin-ligase E3 activities > RING-domain E3 ligase activities > RING-H2-class ligase activities > ubiquitin protein ligase (RIE1)

Organism: Solanum lycopersicum
Source: MapMan bin assignment (MapMan store resource 539)

Genes assigned to this bin (4):
Solyc12g056400 LOC101263708 Solyc04g008020 LOC101253241

Identifier: 19.2.2.1.4.3.3.7
Parent bin: Protein homeostasis > ubiquitin-proteasome system > ubiquitin-fold protein conjugation > ubiquitin conjugation (ubiquitylation) > ubiquitin-ligase E3 activities > RING-domain E3 ligase activities > RING-H2-class ligase activities
